Mitochondrial pyruvate metabolism

Organism: Arachis hypogaea
Source: Plant Reactome R-AHY-1119351; GO: pyruvate catabolic process (GO:0042867)

Inferred computationally, by protein orthology, from the curated rice pathway; names of forms and residue numbers follow that pathway's proteins.

Part of: Generation of precursor metabolites and energy

Steps:

1. pyruvate + CoA-SH + NAD+ => acetyl-CoA + CO2 + NADH + H+
Inputs: PYR + CoA-SH + NAD+
Outputs: Ac-CoA + CO2 + NADH + H+
Compartment: mitochondrial matrix
Catalysed by: PDH complex, obsolete pyruvate dehydrogenase activity
Where:
  PYR = pyruvate
  CoA-SH = coenzyme A(4-)
  Ac-CoA = acetyl-CoA(4-)
  PDH complex = complex of 12 LPD E3:FAD complex, 20 PDH E1 heterotetramer, 20 PDH E2 trimer
  LPD E3:FAD complex = complex of FAD, LPDE3
  LPDE3 = any of Homologues of LPDE3-1 (LOC_OS01G22520.1), LPDE3-2 (LOC_OS05G06750.1) (LOC112742264)
  Homologues of LPDE3-1 (LOC_OS01G22520.1) = any of LPDE3-1 (LOC_OS01G22520.1) (LOC112723227), LPDE3-1 (LOC_OS01G22520.1) (arahy.Tifrunner.gnm2.ann2.Ah04g100900), LPDE3-1 (LOC_OS01G22520.1) (LOC112723240)
  PDH E1 heterotetramer = complex of 2 Ghost homologue of PDHE1A, 2 Ghost homologue of PDHE1B, 2 FAD
  PDH E2 trimer = complex of 3 Ghost homologue of PDHE2
Leads on, in another pathway, to: oxaloacetate + acetyl-CoA + H2O => citrate + CoA-SH (in TCA cycle (plant))

Participating genes (4): LOC112723227, LOC112723240, LOC112742264, arahy.Tifrunner.gnm2.ann2.Ah04g100900